Endometrial cancer - Bubalus kerabau (carabao)
KEGG pathway bke05213
Organism: Bubalus kerabau (carabao) (Eukaryotes > Animals > Mammals > Artiodactyla)
Genes are placed on KEGG's reference pathway by orthology. The organism may not use every step.
Only part of this genome's gene assignments is listed here.
Class: Human Diseases > Cancer: specific types

[Interactions and regulation (reference wiring, genes placed by orthology)]
PTEN has lost its interaction with Phosphatidylinositol-3,4,5-trisphosphate.
EGF activates EGFR.
EGFR activates PIK3CA group (PIK3CA, PIK3CB, PIK3CD, PIK3R2, PIK3R1, PIK3R3) and GRB2.
GRB2 activates SOS2/SOS1.
SOS2/SOS1 activates HRAS/KRAS/NRAS.
HRAS/KRAS/NRAS activates BRAF/RAF1/ARAF.
BRAF/RAF1/ARAF activates MAP2K1/MAP2K2 by phosphorylation.
MAP2K1/MAP2K2 activates MAPK1/MAPK3 by phosphorylation.
MAPK1/MAPK3 activates ELK1 by phosphorylation.
PIK3CA group is linked to PDPK1 and ILK via Phosphatidylinositol-3,4,5-trisphosphate.
ILK activates AKT2/AKT1/AKT3 by phosphorylation.
AKT2/AKT1/AKT3 inhibits CASP9, BAD and FOXO3 by phosphorylation.
PDPK1 activates AKT2/AKT1/AKT3 by phosphorylation.
KRAS activates BRAF/RAF1/ARAF.
The complex of AXIN1/AXIN2 + GSK3B + APC/APC2 has lost its interaction with CTNNB1.
CTNNB1 activates TCF7/TCF7L2/LEF1.
TCF7/TCF7L2/LEF1 induces expression of MYC.

[Genes]
PIK3CA (129643848): phosphatidylinositol-4,5-bisphosphate 3-kinase catalytic subunit alpha/beta/delta [K00922; EC 2.7.1.153]
PIK3CB (129644127): phosphatidylinositol-4,5-bisphosphate 3-kinase catalytic subunit alpha/beta/delta [K00922; EC 2.7.1.153]
PIK3CD (129653077): phosphatidylinositol-4,5-bisphosphate 3-kinase catalytic subunit alpha/beta/delta [K00922; EC 2.7.1.153]
PTEN (129636851): phosphatidylinositol-3,4,5-trisphosphate 3-phosphatase and dual-specificity protein phosphatase PTEN [K01110; EC 3.1.3.16, 3.1.3.48, 3.1.3.67]
APC (129620786): adenomatosis polyposis coli protein [K02085]
APC2 (129631966): adenomatosis polyposis coli protein [K02085]
CTNNB1 (129635398): catenin beta 1 [K02105]
AXIN1 (129637422): axin 1 [K02157]
BAD (129652381): Bcl-2-antagonist of cell death [K02158]
BAX (129632171): apoptosis regulator BAX [K02159]
TCF7 (129632259): transcription factor 7 [K02620]
PIK3R2 (129623668): phosphoinositide-3-kinase regulatory subunit alpha/beta/delta [K02649]
PIK3R1 (129633234): phosphoinositide-3-kinase regulatory subunit alpha/beta/delta [K02649]
PIK3R3 (129655509): phosphoinositide-3-kinase regulatory subunit alpha/beta/delta [K02649]
HRAS (129652171): GTPase HRas [K02833]
GSK3B (129643572): glycogen synthase kinase 3 beta [K03083; EC 2.7.11.26]
SOS2 (129621308): son of sevenless [K03099]
SOS1 (129622942): son of sevenless [K03099]
POLK (129620837): DNA polymerase kappa [K03511; EC 2.7.7.7]
EGF (129657394): epidermal growth factor [K04357]
EGFR (129634993): epidermal growth factor receptor [K04361; EC 2.7.10.1]
GRB2 (129648635): growth factor receptor-bound protein 2 [K04364]
BRAF (129659580): B-Raf proto-oncogene serine/threonine-protein kinase [K04365; EC 2.7.11.1]
RAF1 (129634939): RAF proto-oncogene serine/threonine-protein kinase [K04366; EC 2.7.11.1]
MAP2K1 (129620923): mitogen-activated protein kinase kinase 1 [K04368; EC 2.7.12.2]
MAP2K2 (129627606): mitogen-activated protein kinase kinase 2 [K04369; EC 2.7.12.2]
MAPK1 (129629641): mitogen-activated protein kinase 1/3 [K04371; EC 2.7.11.24]
MAPK3 (129637806): mitogen-activated protein kinase 1/3 [K04371; EC 2.7.11.24]
ELK1 (129640358): ETS domain-containing protein Elk-1 [K04375]
MYC (129626603): Myc proto-oncogene protein [K04377]
AXIN2 (129648537): axin 2 [K04385]
CASP9 (129653192): caspase 9 [K04399; EC 3.4.22.62]
GADD45B (129642090): growth arrest and DNA-damage-inducible protein [K04402]
GADD45G (129650531): growth arrest and DNA-damage-inducible protein [K04402]
GADD45A (129655295): growth arrest and DNA-damage-inducible protein [K04402]
AKT2 (129630832): RAC serine/threonine-protein kinase [K04456; EC 2.7.11.1]
AKT1 (129633877): RAC serine/threonine-protein kinase [K04456; EC 2.7.11.1]
AKT3 (129652971): RAC serine/threonine-protein kinase [K04456; EC 2.7.11.1]
TCF7L2 (129636647): transcription factor 7-like 2 [K04491]
LEF1 (129657584): lymphoid enhancer-binding factor 1 [K04492]
ERBB2 (129649034): receptor tyrosine-protein kinase erbB-2 [K05083; EC 2.7.10.1]
CDH1 (129632542): cadherin 1, type 1, E-cadherin [K05689]
CTNNA1 (129633124): catenin alpha [K05691]
CTNNA3 (129659348): catenin alpha [K05691]
ILK (129629039): integrin-linked kinase [K06272; EC 2.7.11.1]
PDPK1 (129638028): 3-phosphoinositide dependent protein kinase-1 [K06276; EC 2.7.11.1]
CDKN1A (129645971): cyclin-dependent kinase inhibitor 1A [K06625]
KRAS (129646279): GTPase KRas [K07827]
NRAS (129654901): GTPase NRas [K07828]
MLH1 (129635586): DNA mismatch repair protein MLH1 [K08734]
ARAF (129638604): A-Raf proto-oncogene serine/threonine-protein kinase [K08845; EC 2.7.11.1]
FOXO3 (129619834): forkhead box protein O3 [K09408]
DDB2 (129627646): DNA damage-binding protein 2 [K10140]
BAK1 (129646039): Bcl-2 homologous antagonist/killer [K14021]
